One subsystem of Path2Models BMID000000141289, a genome-scale metabolic model of Alteromonas macleodii (strain DSM 17117 / Deep ecotype): 3 reactions and 1 gene.
The model assigns no subsystems; reactions are grouped by the KEGG pathway of their KEGG reaction, so a group may be only a fragment of its pathway. Arrows are two-way because the pipeline did not curate directions.

1. D-Arginine:2-oxoglutarate aminotransferase, EC 2.6.1.21
   D-argininium(1+) + a 2-oxocarboxylate ⇌ 5-guanidino-2-oxopentanoate + a D-amino acid  (intracellular)
   Genes: MADE_1013355

2. D-Ornithine:2-oxoglutarate aminotransferase, EC 2.6.1.21
   D-ornithinium(1+) + a 2-oxocarboxylate ⇌ 5-amino-2-oxopentanoic acid zwitterion + a D-amino acid  (intracellular)
   Genes: MADE_1013355

3. D-Ornithine:oxygen oxidoreductase (deaminating), EC 1.4.3.3
   NH4(+) + 5-amino-2-oxopentanoic acid zwitterion + hydrogen peroxide ⇌ D-ornithinium(1+) + H2O + dioxygen  (intracellular)
   Genes: MADE_1013355

Subsystem: D-Arginine and D-ornithine metabolism